Organism: Candidatus Chryseopegocella kryptomonas. Proteins placed by automatic annotation (unreviewed entries).

Sub-pathway: 5-amino-1-(5-phospho-D-ribosyl)imidazole-4-carboxamide from 5-amino-1-(5-phospho-D-ribosyl)imidazole-4-carboxylate
Step 1 of 2: phosphoribosylaminoimidazolesuccinocarboxamide synthase (EC 6.3.2.6). Genes: purC (JGI23_00409, A0A0P1MQL6)
  5-amino-1-(5-phospho-D-ribosyl)imidazole-4-carboxylate + L-aspartate + ATP = (2S)-2-[5-amino-1-(5-phospho-beta-D-ribosyl)imidazole-4-carboxamido]succinate + ADP + phosphate + 2 H(+) [RHEA:22628]
Step 2 of 2: adenylosuccinate lyase (EC 4.3.2.2). Genes: JGI23_01939 (A0A0P1NZM8)
  (2S)-2-[5-amino-1-(5-phospho-beta-D-ribosyl)imidazole-4-carboxamido]succinate = 5-amino-1-(5-phospho-beta-D-ribosyl)imidazole-4-carboxamide + fumarate [RHEA:23920]
  N(6)-(1,2-dicarboxyethyl)-AMP = fumarate + AMP [RHEA:16853]

Sub-pathway: IMP from 5-formamido-1-(5-phospho-D-ribosyl)imidazole-4-carboxamide
Step 1 of 1: IMP cyclohydrolase (EC 3.5.4.10); phosphoribosylaminoimidazolecarboxamide formyltransferase (EC 2.1.2.3). Genes: purH (JGI23_01805, A0A0P1P0D2)
  IMP + H2O = 5-formamido-1-(5-phospho-D-ribosyl)imidazole-4-carboxamide [RHEA:18445]
  (6R)-10-formyltetrahydrofolate + 5-amino-1-(5-phospho-beta-D-ribosyl)imidazole-4-carboxamide = 5-formamido-1-(5-phospho-D-ribosyl)imidazole-4-carboxamide + (6S)-5,6,7,8-tetrahydrofolate [RHEA:22192]

Sub-pathway: N(1)-(5-phospho-D-ribosyl)glycinamide from 5-phospho-alpha-D-ribose 1-diphosphate
Step 1 of 2: amidophosphoribosyltransferase (EC 2.4.2.14). Genes: purF (JGI23_01671, A0A0N7MYH1)
  5-phospho-beta-D-ribosylamine + L-glutamate + diphosphate = 5-phospho-alpha-D-ribose 1-diphosphate + L-glutamine + H2O [RHEA:14905]
Step 2 of 2: phosphoribosylamine--glycine ligase (EC 6.3.4.13). Genes: purD (JGI23_00344, A0A0P1MPU2)
  5-phospho-beta-D-ribosylamine + glycine + ATP = N(1)-(5-phospho-beta-D-ribosyl)glycinamide + ADP + phosphate + H(+) [RHEA:17453]

Sub-pathway: N(2)-formyl-N(1)-(5-phospho-D-ribosyl)glycinamide from N(1)-(5-phospho-D-ribosyl)glycinamide (10-formyl THF route)
Step 1 of 1: phosphoribosylglycinamide formyltransferase 1 (EC 2.1.2.2). Genes: purN (JGI23_01806, A0A0P1NXR8)
  N(1)-(5-phospho-beta-D-ribosyl)glycinamide + (6R)-10-formyltetrahydrofolate = N(2)-formyl-N(1)-(5-phospho-beta-D-ribosyl)glycinamide + (6S)-5,6,7,8-tetrahydrofolate + H(+) [RHEA:15053]

Sub-pathway: 5-amino-1-(5-phospho-D-ribosyl)imidazole from N(2)-formyl-N(1)-(5-phospho-D-ribosyl)glycinamide
Step 1 of 2: phosphoribosylformylglycinamidine synthase (EC 6.3.5.3). Genes: purL (JGI23_00190, A0A0P1MMV6), purS (JGI23_00412, A0A0P1MQD5)
  N(2)-formyl-N(1)-(5-phospho-beta-D-ribosyl)glycinamide + L-glutamine + ATP + H2O = 2-formamido-N(1)-(5-O-phospho-beta-D-ribosyl)acetamidine + L-glutamate + ADP + phosphate + H(+) [RHEA:17129]
Step 1 of 2: phosphoribosylformylglycinamidine synthase (EC 6.3.5.3); glutaminase (EC 3.5.1.2). Genes: purQ (JGI23_01355, A0A0P1NUY7)
  N(2)-formyl-N(1)-(5-phospho-beta-D-ribosyl)glycinamide + L-glutamine + ATP + H2O = 2-formamido-N(1)-(5-O-phospho-beta-D-ribosyl)acetamidine + L-glutamate + ADP + phosphate + H(+) [RHEA:17129]
  L-glutamine + H2O = L-glutamate + NH4(+) [RHEA:15889]
Step 2 of 2: phosphoribosylformylglycinamidine cyclo-ligase (EC 6.3.3.1). Genes: purM (JGI23_01874, A0A0P1NYW5)
  2-formamido-N(1)-(5-O-phospho-beta-D-ribosyl)acetamidine + ATP = 5-amino-1-(5-phospho-beta-D-ribosyl)imidazole + ADP + phosphate + H(+) [RHEA:23032]

Pathway: IMP biosynthesis via de novo pathway (purine metabolism) in Candidatus Chryseopegocella kryptomonas.
